# Novobiocin biosynthesis - Kluyvera genomosp. 3
KEGG pathway kgn00401
Organism: Kluyvera genomosp. 3 (Prokaryotes > Bacteria > Enterobacteria > Kluyvera)
Projected from a reference pathway through KEGG orthologs, so not all of it need apply to this organism.
Only part of this genome's gene assignments is listed here.
Class: Metabolism > Biosynthesis of other secondary metabolites

[Reactions]
* L-Tyrosine <=> 3-(4-Hydroxyphenyl)pyruvate. L-Tyrosine + 2-Oxoglutarate <=> 3-(4-Hydroxyphenyl)pyruvate + L-Glutamate (R00734, EC 2.6.1.1, 2.6.1.57, 2.6.1.9). Catalysed by aspartate aminotransferase: GY169_15605; histidinol-phosphate aminotransferase: hisC (GY169_08520); aromatic-amino-acid transaminase: tyrB (GY169_21895).
* Prephenate => 3-(4-Hydroxyphenyl)pyruvate. Prephenate + NAD+ <=> 3-(4-Hydroxyphenyl)pyruvate + CO2 + NADH + H+ (R01728, EC 1.3.1.12). Catalysed by chorismate mutase / prephenate dehydrogenase: tyrA (GY169_05650).
